Pyridoxal 5'-phosphate biosynthesis in Sistotremastrum suecicum HHB10207 ss-3

Class: Cofactor biosynthesis. Proteins placed by automatic annotation (unreviewed entries).

Member: pyridoxal 5'-phosphate synthase (glutamine hydrolyzing) (EC 4.3.3.6). Genes: SISSUDRAFT_1039221 (A0A166IQG2)
  aldehydo-D-ribose 5-phosphate + D-glyceraldehyde 3-phosphate + L-glutamine = pyridoxal 5'-phosphate + L-glutamate + phosphate + 3 H2O + H(+) [RHEA:31507]
